Organism: Achromobacter anxifer. Proteins placed by automatic annotation (unreviewed entries).

Sub-pathway: precorrin-2 from uroporphyrinogen III
Step 1 of 1: uroporphyrinogen-III C-methyltransferase (EC 2.1.1.107); precorrin-2 dehydrogenase (EC 1.3.1.76); sirohydrochlorin ferrochelatase (EC 4.99.1.4). Genes: cysG (LMG26858_04992, A0A6S7EK34)
  uroporphyrinogen III + 2 S-adenosyl-L-methionine = precorrin-2 + 2 S-adenosyl-L-homocysteine + H(+) [RHEA:32459]
  precorrin-2 + NAD(+) = sirohydrochlorin + NADH + 2 H(+) [RHEA:15613]
  siroheme + 2 H(+) = sirohydrochlorin + Fe(2+) [RHEA:24360]

Pathway: siroheme biosynthesis (porphyrin-containing compound metabolism) in Achromobacter anxifer.
